DTTP biosynthesis in Brugia pahangi

Class: Pyrimidine metabolism. Proteins placed by automatic annotation (unreviewed entries).

Member: thymidylate synthase (EC 2.1.1.45). Genes: BPAG_LOCUS92 (A0A0N4SWS1)
  dUMP + (6R)-5,10-methylene-5,6,7,8-tetrahydrofolate = 7,8-dihydrofolate + dTMP [RHEA:12104]
